Pathway: Starch and sucrose metabolism - Acinetobacter seifertii
KEGG pathway asei00500
Organism: Acinetobacter seifertii (Prokaryotes > Bacteria > other Gammaproteobacteria > Acinetobacter)
Genes are placed on KEGG's reference pathway by orthology. The organism may not use every step.
Class: Metabolism > Carbohydrate metabolism

Reactions:
* D-Glucose 1-phosphate => UDP-glucose. UTP + D-Glucose 1-phosphate <=> Diphosphate + UDP-glucose (R00289, EC 2.7.7.9). Catalysed by UTP--glucose-1-phosphate uridylyltransferase: galU (I8T81_18415).
* D-Glucose 1-phosphate <=> D-Glucose 6-phosphate (R08639, EC 5.4.2.2). Catalysed by phosphomannomutase / phosphoglucomutase: I8T81_14600.
* D-Glucose 6-phosphate <=> D-Fructose 6-phosphate (R00771, EC 5.3.1.9). Catalysed by glucose-6-phosphate isomerase: pgi (I8T81_18405).
* UDP-glucose + D-Glucose 6-phosphate => alpha,alpha'-Trehalose 6-phosphate. UDP-glucose + alpha-D-Glucose 6-phosphate <=> UDP + alpha,alpha'-Trehalose 6-phosphate (R02737, EC 2.4.1.15). Catalysed by trehalose 6-phosphate synthase: I8T81_15005.
* alpha,alpha'-Trehalose 6-phosphate => alpha,alpha-Trehalose. alpha,alpha'-Trehalose 6-phosphate + H2O <=> alpha,alpha-Trehalose + Orthophosphate (R02778, EC 3.1.3.12). Catalysed by trehalose 6-phosphate phosphatase: otsB (I8T81_15000).
